One subsystem of Lelliottia_amnigena_S31_bc31_testmultiplegenomes (TheMEMOLab/SalmonMicrobialGenomeAtlas_SMGA), a genome-scale metabolic model of Lelliottia amnigena: 5 reactions and 9 genes.
The model file names no subsystems; reactions are grouped by the subsystem or pathway that their identifiers have in BiGG, VMH, KEGG or MetaCyc, so a group may be only a fragment of its pathway.

reaction | equation | compartment | EC | gene rule | PMID
sn Glycero 3 phosphocholine glycerophosphohydrolase | H2O + Sn-Glycero-3-phosphocholine => H+ + Glycerol 3-phosphate + Choline | cytosol | 3.1.4.2, 3.1.4.46 | Lelliottia_amnigena_S31_bc31__testmultiplegenomes.RAST.CDS.2716 | -
sn Glycerol 3 phosphate NAD plus 2 oxidoreductase | NAD+ + Glycerol 3-phosphate <=> H+ + NADH + Dihydroxyacetone phosphate | cytosol | 1.1.1.8, 1.1.1.94 | Lelliottia_amnigena_S31_bc31__testmultiplegenomes.RAST.CDS.1908 or Lelliottia_amnigena_S31_bc31__testmultiplegenomes.RAST.CDS.1906 | -
sn Glycerol 3 phosphate NADP plus 2 oxidoreductase | NADP+ + Glycerol 3-phosphate <=> H+ + NADPH + Dihydroxyacetone phosphate | cytosol | 1.1.1.94 | Lelliottia_amnigena_S31_bc31__testmultiplegenomes.RAST.CDS.1908 or Lelliottia_amnigena_S31_bc31__testmultiplegenomes.RAST.CDS.1906 | -
sn Glycerol 3 phosphate acceptor 2 oxidoreductase | H+ + FAD + Glycerol 3-phosphate <=> FADH2 + Dihydroxyacetone phosphate | cytosol | 1.1.5.3, 1.1.99.5 | (Lelliottia_amnigena_S31_bc31__testmultiplegenomes.RAST.CDS.7042 or Lelliottia_amnigena_S31_bc31__testmultiplegenomes.RAST.CDS.7043) or (Lelliottia_amnigena_S31_bc31__testmultiplegenomes.RAST.CDS.7041 or Lelliottia_amnigena_S31_bc31__testmultiplegenomes.RAST.CDS.7040) or (Lelliottia_amnigena_S31_bc31__testmultiplegenomes.RAST.CDS.2751 or Lelliottia_amnigena_S31_bc31__testmultiplegenomes.RAST.CDS.2750) | -
sn Glycero 3 phosphoethanolamine glycerophosphohydrolase | H2O + Sn-Glycero-3-phosphoethanolamine => H+ + Glycerol 3-phosphate + Ethanolamine | cytosol | 3.1.4.2, 3.1.4.46 | Lelliottia_amnigena_S31_bc31__testmultiplegenomes.RAST.CDS.2716 | -

Genes: Lelliottia_amnigena_S31_bc31__testmultiplegenomes.RAST.CDS.1908, Lelliottia_amnigena_S31_bc31__testmultiplegenomes.RAST.CDS.1906, Lelliottia_amnigena_S31_bc31__testmultiplegenomes.RAST.CDS.7042, Lelliottia_amnigena_S31_bc31__testmultiplegenomes.RAST.CDS.7043, Lelliottia_amnigena_S31_bc31__testmultiplegenomes.RAST.CDS.7041, Lelliottia_amnigena_S31_bc31__testmultiplegenomes.RAST.CDS.7040, Lelliottia_amnigena_S31_bc31__testmultiplegenomes.RAST.CDS.2751, Lelliottia_amnigena_S31_bc31__testmultiplegenomes.RAST.CDS.2750, Lelliottia_amnigena_S31_bc31__testmultiplegenomes.RAST.CDS.2716

Subsystem: Glycerophospholipid metabolism